One subsystem of EMBL GEMs Photobacterium galatheae S2753, a genome-scale metabolic model of Photobacterium galatheae S2753: 8 reactions and 8 genes.
The model file names no subsystems; reactions are grouped by the subsystem or pathway that their identifiers have in BiGG, VMH, KEGG or MetaCyc, so a group may be only a fragment of its pathway.

reaction | equation | compartment | EC | gene rule | PMID
4-(2-Aminoethyl)-1,2-benzenediol:oxygen oxidoreductase(deaminating)(flavin-containing) | Dopamine + H2O + O2 -> 3,4-Dihydroxyphenylacetaldehyde + Hydrogen peroxide + Ammonium | periplasm | 1.4.99.4 | - | -
Allantoinase | Allantoin + H2O -> Allantoate + H+ | cytosol | 3.5.2.5 | WP_036750705.1 | -
Nitrate reductase (Ubiquinol-8) | Ubiquinol-8 [cytosol] + Nitrate [periplasm] -> Ubiquinone-8 [cytosol] + H2O [periplasm] + Nitrite [periplasm] | several | - | WP_036748371.1 and WP_036748374.1 and WP_081819529.1 | -
Nitrate reductase (Menaquinol-8) (periplasm) | Menaquinol 8 [cytosol] + Nitrate [periplasm] -> Menaquinone 8 [cytosol] + H2O [periplasm] + Nitrite [periplasm] | several | 1.7.99.4 | WP_036748371.1 and WP_036748374.1 and WP_081819529.1 | -
Nitric oxide dioxygenase | Nicotinamide adenine dinucleotide - reduced + 2 Nitric oxide + 2 O2 -> H+ + Nicotinamide adenine dinucleotide + 2 Nitrate | cytosol | 1.14.12.17 | WP_036750698.1 | -
Ferredoxin-nitrate reductase | 2 H+ + Nitrate + 2 Reduced ferredoxin -> H2O + Nitrite + 2 Oxidized ferredoxin | cytosol | 1.7.7.2 | WP_081819769.1 | -
Nitric oxide dioxygenase | Nicotinamide adenine dinucleotide phosphate - reduced + 2 Nitric oxide + 2 O2 -> H+ + Nicotinamide adenine dinucleotide phosphate + 2 Nitrate | cytosol | 1.14.12.17 | WP_036750698.1 | -
Ureidoglycolate hydrolase | 2 H+ + H2O + (-)-Ureidoglycolate -> CO2 + Glyoxylate + 2 Ammonium | cytosol | 3.5.3.19 | WP_036749868.1 or WP_036750704.1 | -

Subsystem: Nitrogen metabolism